Adenosylcobalamin biosynthesis in Methylocapsa palsarum

Class: Cofactor biosynthesis. Proteins placed by automatic annotation (unreviewed entries).

Sub-pathway: cob(II)yrinate a,c-diamide from precorrin-2 (aerobic route)
Step 9 of 10: hydrogenobyrinic acid a,c-diamide synthase (glutamine-hydrolyzing) (EC 6.3.5.9). Genes: cobB (SAMN05444581_11744, A0A1I4BYK5)
  hydrogenobyrinate + 2 L-glutamine + 2 ATP + 2 H2O = hydrogenobyrinate a,c-diamide + 2 L-glutamate + 2 ADP + 2 phosphate + 2 H(+) [RHEA:12544]

Sub-pathway: cob(II)yrinate a,c-diamide from sirohydrochlorin (anaerobic route)
Step 6 of 10: cobalt-precorrin-5B (C(1))-methyltransferase (EC 2.1.1.195). Genes: cbiD (SAMN05444581_11743, A0A1I4C0H2)
  Co-precorrin-5B + S-adenosyl-L-methionine = Co-precorrin-6A + S-adenosyl-L-homocysteine [RHEA:26285]

Sub-pathway: adenosylcobalamin from cob(II)yrinate a,c-diamide
Step 2 of 7: corrinoid adenosyltransferase (EC 2.5.1.17). Genes: SAMN05444581_11635 (A0A1I4BS42), SAMN05444581_11730 (A0A1I4BXN7)
  2 cob(II)yrinate a,c diamide + reduced [electron-transfer flavoprotein] + 2 ATP = 2 adenosylcob(III)yrinate a,c-diamide + 2 triphosphate + oxidized [electron-transfer flavoprotein] + 3 H(+) [RHEA:11528]
  2 cob(II)alamin + reduced [electron-transfer flavoprotein] + 2 ATP = 2 adenosylcob(III)alamin + 2 triphosphate + oxidized [electron-transfer flavoprotein] + 3 H(+) [RHEA:28671]
Step 2 of 7: corrinoid adenosyltransferase (EC 2.5.1.17). Genes: SAMN05444581_11522 (A0A1I4BHY9)
  2 cob(II)alamin + reduced [electron-transfer flavoprotein] + 2 ATP = 2 adenosylcob(III)alamin + 2 triphosphate + oxidized [electron-transfer flavoprotein] + 3 H(+) [RHEA:28671]
  2 cob(II)yrinate a,c diamide + reduced [electron-transfer flavoprotein] + 2 ATP = 2 adenosylcob(III)yrinate a,c-diamide + 2 triphosphate + oxidized [electron-transfer flavoprotein] + 3 H(+) [RHEA:11528]
Step 5 of 7: adenosylcobinamide-phosphate guanylyltransferase (EC 2.7.7.62); adenosylcobinamide kinase (EC 2.7.1.156). Genes: SAMN05444581_106172 (A0A1I3YTB1)
  adenosylcob(III)inamide phosphate + GTP + H(+) = adenosylcob(III)inamide-GDP + diphosphate [RHEA:22712]
  adenosylcob(III)inamide + GTP = adenosylcob(III)inamide phosphate + GDP + H(+) [RHEA:15765]
  adenosylcob(III)inamide + ATP = adenosylcob(III)inamide phosphate + ADP + H(+) [RHEA:15769]
Step 7 of 7: adenosylcobinamide-GDP ribazoletransferase (EC 2.7.8.26). Genes: cobS (SAMN05444581_104153, A0A1I3XX57)
  alpha-ribazole + adenosylcob(III)inamide-GDP = adenosylcob(III)alamin + GMP + H(+) [RHEA:16049]
  alpha-ribazole 5'-phosphate + adenosylcob(III)inamide-GDP = adenosylcob(III)alamin 5'-phosphate + GMP + H(+) [RHEA:23560]

Not placed at a step:
Member: threonine-phosphate decarboxylase (EC 4.1.1.81). Genes: SAMN05444581_11722 (A0A1I4BZH3)
  O-phospho-L-threonine + H(+) = (R)-1-aminopropan-2-yl phosphate + CO2 [RHEA:11492]
Other members. Genes: SAMN05444581_11737 (A0A1I4BY26), cobQ (SAMN05444581_11729, A0A1I4BYS7), SAMN05444581_11736 (A0A1I4BZ61), cobD (SAMN05444581_11723, A0A1I4BZL7), SAMN05444581_11740 (A0A1I4C0B0), SAMN05444581_11739 (A0A1I4C0K7), SAMN05444581_11738 (A0A1I4C0P3), SAMN05444581_11742 (A0A1I4C0Y5)
